Organism: Xanthomonas campestris pv. campestris str. B100. Proteins placed by automatic annotation (unreviewed entries).

Member: enoyl-[acyl-carrier-protein] reductase (NADH) (EC 1.3.1.9); trans-2-enoyl-CoA reductase (NAD(+)) (EC 1.3.1.44). Genes: fabV (XCCB100_0124, A0A1X7QFT9)
  a 2,3-saturated acyl-[ACP] + NAD(+) = a (2E)-enoyl-[ACP] + NADH + H(+) [RHEA:10240]
  a 2,3-saturated acyl-CoA + NAD(+) = a (2E)-enoyl-CoA + NADH + H(+) [RHEA:18177]
Member: beta-ketoacyl-[acyl-carrier-protein] synthase III (EC 2.3.1.180). Genes: fabH2 (XCCB100_3342, B0RYI7)
  malonyl-[ACP] + acetyl-CoA + H(+) = 3-oxobutanoyl-[ACP] + CO2 + CoA [RHEA:12080]
Member: 3-oxoacyl-[acyl-carrier-protein] reductase (EC 1.1.1.100). Genes: fabG2 (XCCB100_3340, B0RYI5)
  a (3R)-hydroxyacyl-[ACP] + NADP(+) = a 3-oxoacyl-[ACP] + NADPH + H(+) [RHEA:17397]
Member: beta-ketoacyl-[acyl-carrier-protein] synthase I (EC 2.3.1.41). Genes: fabB (XCCB100_3769, B0RVP5)
  a fatty acyl-[ACP] + malonyl-[ACP] + H(+) = a 3-oxoacyl-[ACP] + holo-[ACP] + CO2 [RHEA:22836]
  (3Z)-decenoyl-[ACP] + malonyl-[ACP] + H(+) = 3-oxo-(5Z)-dodecenoyl-[ACP] + holo-[ACP] + CO2 [RHEA:54940]
Member: beta-ketoacyl-[acyl-carrier-protein] synthase I (EC 2.3.1.41); beta-ketoacyl-[acyl-carrier-protein] synthase II (EC 2.3.1.179). Genes: fabF1 (XCCB100_3338, B0RYI3)
  a fatty acyl-[ACP] + malonyl-[ACP] + H(+) = a 3-oxoacyl-[ACP] + holo-[ACP] + CO2 [RHEA:22836]
  (9Z)-hexadecenoyl-[ACP] + malonyl-[ACP] + H(+) = 3-oxo-(11Z)-octadecenoyl-[ACP] + holo-[ACP] + CO2 [RHEA:55040]
Other members. Genes: accB (XCCB100_0547, B0RN46), fabF2 (XCCB100_4190, B0RYM3)

Pathway: fatty acid biosynthesis (lipid metabolism) in Xanthomonas campestris pv. campestris str. B100.
